Organism: Gluconobacter kanchanaburiensis NBRC 103587. Proteins placed by automatic annotation (unreviewed entries).

Member: dTDP-4-dehydrorhamnose 3,5-epimerase (EC 5.1.3.13). Genes: GKA01_07260 (A0A511B517)
  dTDP-4-dehydro-6-deoxy-alpha-D-glucose = dTDP-4-dehydro-beta-L-rhamnose [RHEA:16969]
Member: dTDP-4-dehydrorhamnose reductase (EC 1.1.1.133). Genes: rfbD (GKA01_07270, A0A511B511)
  dTDP-beta-L-rhamnose + NADP(+) = dTDP-4-dehydro-beta-L-rhamnose + NADPH + H(+) [RHEA:21796]

Pathway: dTDP-L-rhamnose biosynthesis (carbohydrate biosynthesis) in Gluconobacter kanchanaburiensis NBRC 103587.
